Cell wall biosynthesis in Dysgonomonas gadei ATCC BAA 286
Subsystem of AGORA2 Dysgonomonas gadei ATCC BAA 286, a genome-scale metabolic model of Dysgonomonas gadei ATCC BAA 286, version 2.01. It holds 28 reactions and 16 genes.

- CMP + 2 H+ + Plasmenylethanolamine <-> 1-Alkenyl-2-acylglycerol + CDP-ethanolamine(1-) in the cytosol. R07384, encoded by g.3127.peg.591. MetaNetX MNXR17268.
- Ethanolamine -> Acetaldehyde + Ammonium in the cytosol. Ethanolamine ammonia-lyase (EC 4.3.1.7), encoded by g.3127.peg.731. Rhea 15316; KEGG R00749; MetaNetX MNXR97968.
- Acetyl-CoA + D-Glucosamine 1-phosphate -> N-Acetyl-D-glucosamine 1-phosphate + CoA + H+ in the cytosol. glucosamine-1-phosphate N-acetyltransferase (EC 2.3.1.157), no gene assigned. MetaNetX MNXR2417.
- D-Glucosamine 1-phosphate <-> D-Glucosamine 6-phosphate in the cytosol. phosphoglucosamine mutase (EC 5.4.2.10), encoded by 742766.3.12_3.peg. MetaNetX MNXR4183.
- dTDP-4-dehydro-6-deoxy-alpha-D-glucose(2-) -> dTDP-4-dehydro-6-deoxy-L-mannose(2-) in the cytosol. DTDP-4-Dehydrorhamnose 3, 5-Epimerase (EC 5.1.3.13), encoded by g.3127.peg.2008. MetaNetX MNXR74752.
- Myristoyllipoteichoic acid (n=24), linked, unsubstituted + 24 UDP-N-acetyl-alpha-D-glucosamine(2-) <-> 24 H+ + Myristoyllipoteichoic acid (n=24), linked, N-acetyl-D-glucosamine + 24 UDP in the cytosol. myristoyl-lipoteichoic acid synthesis (n=24), linked, N-acetylglucosamine substituted (EC 2.7.8.-), encoded by g.3127.peg.3562. MetaNetX MNXR67455.
- Palmitoyllipoteichoic acid (n=24), linked, unsubstituted + 24 UDP-N-acetyl-alpha-D-glucosamine(2-) <-> 24 H+ + Palmitoyllipoteichoic acid (n=24), linked, N-acetyl-D-glucosamine + 24 UDP in the cytosol. palmitoyl-lipoteichoic acid synthesis (n=24), linked, N-acetylglucosamine substituted (EC 2.7.8.-), encoded by g.3127.peg.3562. MetaNetX MNXR67454.
- Stearoyllipoteichoic acid (n=24), linked, unsubstituted + 24 UDP-N-acetyl-alpha-D-glucosamine(2-) <-> 24 H+ + Stearoyllipoteichoic acid (n=24), linked, N-acetyl-D-glucosamine + 24 UDP in the cytosol. stearoyl-lipoteichoic acid synthesis (n=24), linked, N-acetylglucosamine substituted (EC 2.7.8.-), encoded by g.3127.peg.3562. MetaNetX MNXR67456.
- Anteisopentadecanoyllipoteichoic acid (n=24), linked, unsubstituted + 24 UDP-N-acetyl-alpha-D-glucosamine(2-) <-> Anteisopentadecanoyllipoteichoic acid (n=24), linked, N-acetyl-D-glucosamine + 24 H+ + 24 UDP in the cytosol. anteisopentadecanoyl-lipoteichoic acid synthesis (n=24), linked, N-acetylglucosamine substituted (EC 2.7.8.-), encoded by g.3127.peg.3562. MetaNetX MNXR67461.
- Anteisoheptadecanoyllipoteichoic acid (n=24), linked, unsubstituted + 24 UDP-N-acetyl-alpha-D-glucosamine(2-) <-> Anteisoheptadecanoyllipoteichoic acid (n=24), linked, N-acetyl-D-glucosamine + 24 H+ + 24 UDP in the cytosol. anteisoheptadecanoyl-lipoteichoic acid synthesis (n=24), linked, N-acetylglucosamine substituted (EC 2.7.8.-), encoded by g.3127.peg.3562. MetaNetX MNXR67458.
- Isotetradecanoyllipoteichoic acid (n=24), linked, unsubstituted + 24 UDP-N-acetyl-alpha-D-glucosamine(2-) <-> 24 H+ + Isotetradecanoyllipoteichoic acid (n=24), linked, N-acetyl-D-glucosamine + 24 UDP in the cytosol. isotetradecanoyl-lipoteichoic acid synthesis (n=24), linked, N-acetylglucosamine substituted (EC 2.7.8.-), encoded by g.3127.peg.3562. MetaNetX MNXR67459.
- Isopentadecanoyllipoteichoic acid (n=24), linked, unsubstituted + 24 UDP-N-acetyl-alpha-D-glucosamine(2-) <-> 24 H+ + Isopentadecanoyllipoteichoic acid (n=24), linked, N-acetyl-D-glucosamine + 24 UDP in the cytosol. isopentadecanoyl-lipoteichoic acid synthesis (n=24), linked, N-acetylglucosamine substituted (EC 2.7.8.-), encoded by g.3127.peg.3562. MetaNetX MNXR67460.
- Isohexadecanoyllipoteichoic acid (n=24), linked, unsubstituted + 24 UDP-N-acetyl-alpha-D-glucosamine(2-) <-> 24 H+ + Isohexadecanoyllipoteichoic acid (n=24), linked, N-acetyl-D-glucosamine + 24 UDP in the cytosol. isohexadecanoyl-lipoteichoic acid synthesis (n=24), linked, N-acetylglucosamine substituted (EC 2.7.8.-), encoded by g.3127.peg.3562. MetaNetX MNXR67462.
- Isoheptadecanoyllipoteichoic acid (n=24), linked, unsubstituted + 24 UDP-N-acetyl-alpha-D-glucosamine(2-) <-> 24 H+ + Isoheptadecanoyllipoteichoic acid (n=24), linked, N-acetyl-D-glucosamine + 24 UDP in the cytosol. isoheptadecanoyl-lipoteichoic acid synthesis (n=24), linked, N-acetylglucosamine substituted (EC 2.7.8.-), encoded by g.3127.peg.3562. MetaNetX MNXR67457.
- H+ + NADPH + UDP-N-acetyl-3-O-(1-carboxyvinyl)-D-glucosamine -> NADP+ + UDP-N-acetylmuramate in the cytosol. UDP-N-acetylenolpyruvoylglucosamine reductase (EC 1.1.1.158), encoded by g.3127.peg.4057. MetaNetX MNXR55988.
- L-alanine + ATP + UDP-N-acetylmuramate -> ADP + H+ + phosphate + UDP-N-acetylmuramoyl-L-alanine in the cytosol. UDP-N-acetylmuramoyl-L-alanine synthetase (EC 6.3.2.8), encoded by g.3127.peg.767. MetaNetX MNXR55986.
- ATP + D-Glutamate + UDP-N-acetylmuramoyl-L-alanine -> ADP + H+ + phosphate + UDP-N-acetylmuramoyl-L-alanyl-D-glutamate in the cytosol. UDP-N-acetylmuramoyl-L-alanyl-D-glutamate synthetase (EC 6.3.2.9), encoded by g.3127.peg.984. MetaNetX MNXR5205.
- meso-2,6-Diaminoheptanedioate + ATP + UDP-N-acetylmuramoyl-L-alanyl-D-glutamate -> ADP + H+ + phosphate + UDP-N-acetylmuramoyl-L-alanyl-D-gamma-glutamyl-meso-2,6-diaminopimelate in the cytosol. UDP-N-acetylmuramoyl-L-alanyl-D-glutamyl-meso-2,6-diaminopimelate synthetase (EC 6.3.2.13), encoded by g.3127.peg.285. MetaNetX MNXR5186.
- D-Alanyl-D-alanine + ATP + UDP-N-acetylmuramoyl-L-alanyl-D-gamma-glutamyl-meso-2,6-diaminopimelate -> ADP + H+ + phosphate + UDP-N-acetylmuramoyl-L-alanyl-D-glutamyl-meso-2,6-diaminopimeloyl-D-alanyl-D-alanine in the cytosol. UDP-N-acetylmuramoyl-L-alanyl-D-glutamyl-meso-2,6-diaminopimeloyl-D-alanyl-D-alanine synthetase (EC 6.3.2.15), encoded by g.3127.peg.1888 or g.3127.peg.593. MetaNetX MNXR5251.
- Undecaprenyl phosphate + UDP-N-acetylmuramoyl-L-alanyl-D-glutamyl-meso-2,6-diaminopimeloyl-D-alanyl-D-alanine -> Undecaprenyl-diphospho-N-acetylmuramoyl-L-alanyl-D-glutamyl-meso-2,6-diaminopimeloyl-D-alanyl-D-alanine + UMP in the cytosol. phospho-N-acetylmuramoyl-pentapeptide-transferase (meso-2,6-diaminopimelate) (EC 2.7.8.13), encoded by g.3127.peg.591. MetaNetX MNXR4101.
- UDP-N-acetyl-alpha-D-glucosamine(2-) + Undecaprenyl-diphospho-N-acetylmuramoyl-L-alanyl-D-glutamyl-meso-2,6-diaminopimeloyl-D-alanyl-D-alanine -> H+ + Undecaprenyl-diphospho-N-acetylmuramoyl-(N-acetylglucosamine)-L-ala-D-glu-meso-2,6-diaminopimeloyl-D-ala-D-ala + UDP in the cytosol. UDP-N-acetylglucosamine-N-acetylmuramyl-(pentapeptide)pyrophosphoryl-undecaprenol N-acetylglucosamine transferase (EC 2.4.1.227), encoded by g.3127.peg.977. MetaNetX MNXR55985.
- Peptidoglycan polymer (n-1 subunits) + H+ + Undecaprenyl-diphospho-N-acetylmuramoyl-(N-acetylglucosamine)-L-ala-D-glu-meso-2,6-diaminopimeloyl-D-ala-D-ala -> Peptidoglycan polymer (n subunits) + CO2 + Undecaprenyl diphosphate in the cytosol. Peptidoglycan subunit synthesis, encoded by g.3127.peg.1457. MetaNetX MNXR67415.
- H2O + Undecaprenyl diphosphate -> H+ + phosphate + Undecaprenyl phosphate in the cytosol. undecaprenyl-diphosphatase (EC 3.6.1.27), encoded by g.3127.peg.3744. MetaNetX MNXR55989.
- UDP-N-acetyl-alpha-D-glucosamine(2-) + Undecaprenyl phosphate -> UMP + Undecaprenyl diphospho N-acetyl-glucosamine in the cytosol. UDP-N-acetylglucosamine:undecaprenylphosphate N-acetylglucosamine -1-phosphate transferase (EC 2.7.8.33), encoded by g.3127.peg.3562. MetaNetX MNXR81467.
- UDP-N-acetylmuramoyl-L-alanyl-gamma-D-glutamyl-L-lysyl-D-alanyl-D-alanine + Undecaprenyl phosphate -> Undecaprenyl-diphospho-N-acetylmuramoyl-L-alanyl-gamma-D-glutamyl-L-lysyl-D-alanyl-D-alanine + UMP in the cytosol. phospho-N-acetylmuramoyl-pentapeptide-transferase (gamma-glutamate) (EC 2.7.8.13), encoded by g.3127.peg.591. MetaNetX MNXR55822.
- Undecaprenyl-diphospho-N-acetylmuramoyl-L-alanyl-gamma-D-glutamyl-L-lysyl-D-alanyl-D-alanine + UDP-N-acetyl-alpha-D-glucosamine(2-) -> H+ + Undecaprenyl-diphospho-N-acetylmuramoyl-(N-acetylglucosamine)-L-alanyl-gamma-D-glutamyl-L-lysyl-D-alanyl-D-alanine + UDP in the cytosol. UDP-N-acetylglucosamine-N-acetylmuramyl-(pentapeptide)pyrophosphoryl-undecaprenol N-acetylglucosamine transferase (EC 2.4.1.227), encoded by g.3127.peg.977. MetaNetX MNXR55984.
- Farnesyl diphosphate + 8 Isopentenyl diphosphate -> 8 Diphosphate + Undecaprenyl diphosphate in the cytosol. Undecaprenyl diphosphate synthase (EC 2.5.1.31), encoded by g.3127.peg.2579. MetaNetX MNXR55990.
- 2-Octaprenyl-6-methoxy-1,4-benzoquinone + S-Adenosyl-L-methionine -> 2-Octaprenyl-3-methyl-6-methoxy-1,4-benzoquinone + S-Adenosyl-L-homocysteine + H+ in the cytosol. URFGTT (EC 2.1.1.-), encoded by 742766.3.3308_13.peg. MetaNetX MNXR56039.